Acetyl-CoA biosynthesis in Nonlabens ponticola

Class: Metabolic intermediate biosynthesis. Proteins placed by automatic annotation (unreviewed entries).

Sub-pathway: acetyl-CoA from acetate
Step 1 of 2: acetate kinase (EC 2.7.2.1). Genes: ackA (EJ995_11765, A0A3S9N0M0)
  acetate + ATP = acetyl phosphate + ADP [RHEA:11352]
Step 2 of 2: phosphate acetyltransferase (EC 2.3.1.8). Genes: EJ995_11760 (A0A3S9N047)
  acetyl-CoA + phosphate = acetyl phosphate + CoA [RHEA:19521]
